Organism: Micromonospora radicis. Proteins placed by automatic annotation (unreviewed entries).

Sub-pathway: L-valine from pyruvate
Step 1 of 4: acetolactate synthase (EC 2.2.1.6). Genes: D2L64_03225 (A0A418MZ50), D2L64_03220 (A0A418N0F4)
  2 pyruvate + H(+) = (2S)-2-acetolactate + CO2 [RHEA:25249]
Step 2 of 4: ketol-acid reductoisomerase (NADP(+)) (EC 1.1.1.86); ketol-acid reductoisomerase [NAD(P)(+)] (EC 1.1.1.383). Genes: ilvC (D2L64_03230, A0A418N0C5)
  (2R)-2,3-dihydroxy-3-methylbutanoate + NADP(+) = (2S)-2-acetolactate + NADPH + H(+) [RHEA:22068]
  (2R,3R)-2,3-dihydroxy-3-methylpentanoate + NADP(+) = (S)-2-ethyl-2-hydroxy-3-oxobutanoate + NADPH + H(+) [RHEA:13493]
Step 3 of 4: dihydroxy-acid dehydratase (EC 4.2.1.9). Genes: ilvD (D2L64_03210, A0A418MZI4)
  (2R)-2,3-dihydroxy-3-methylbutanoate = 3-methyl-2-oxobutanoate + H2O [RHEA:24809]
  (2R,3R)-2,3-dihydroxy-3-methylpentanoate = (S)-3-methyl-2-oxopentanoate + H2O [RHEA:27694]
Step 4 of 4: branched-chain-amino-acid transaminase (EC 2.6.1.42). Genes: D2L64_03255 (A0A418N0G5)
  L-leucine + 2-oxoglutarate = 4-methyl-2-oxopentanoate + L-glutamate [RHEA:18321]
  L-valine + 2-oxoglutarate = 3-methyl-2-oxobutanoate + L-glutamate [RHEA:24813]
  L-isoleucine + 2-oxoglutarate = (S)-3-methyl-2-oxopentanoate + L-glutamate [RHEA:24801]

Pathway: L-valine biosynthesis (amino-acid biosynthesis) in Micromonospora radicis.
